Fatty acid biosynthesis - Pseudomonas cichorii
KEGG pathway pci00061
Organism: Pseudomonas cichorii (Prokaryotes > Bacteria > other Gammaproteobacteria > Pseudomonas)
Projected from a reference pathway through KEGG orthologs, so not all of it need apply to this organism.
Only part of this genome's gene assignments is listed here.
Class: Metabolism > Lipid metabolism

[Fatty acid biosynthesis, elongation (module M00083, complete in this genome)]
(1) Acetyl-[acyl-carrier protein] + Malonyl-[acyl-carrier protein] => Acetoacetyl-[acp]. Acetyl-[acyl-carrier protein] + Malonyl-[acyl-carrier protein] <=> Acetoacetyl-[acp] + CO2 + Acyl-carrier protein (R04355, EC 2.3.1.179, 2.3.1.41). Catalysed by 3-oxoacyl-[acyl-carrier-protein] synthase I: PCH70_04020, PCH70_30600; 3-oxoacyl-[acyl-carrier-protein] synthase II: PCH70_03990, PCH70_20990, PCH70_34620.
(2) Acetoacetyl-[acp] <=> (3R)-3-Hydroxybutanoyl-[acyl-carrier protein]. (3R)-3-Hydroxybutanoyl-[acyl-carrier protein] + NADP+ <=> Acetoacetyl-[acp] + NADPH + H+ (R04533, EC 1.1.1.100). Catalysed by 3-oxoacyl-[acyl-carrier protein] reductase: PCH70_04000, PCH70_17350, PCH70_34640, PCH70_35160, PCH70_41890, PCH70_46360.
(3) (3R)-3-Hydroxybutanoyl-[acyl-carrier protein] <=> But-2-enoyl-[acyl-carrier protein]. (3R)-3-Hydroxybutanoyl-[acyl-carrier protein] <=> But-2-enoyl-[acyl-carrier protein] + H2O (R04428, EC 4.2.1.59). Catalysed by 3-hydroxyacyl-[acyl-carrier protein] dehydratase / trans-2-decenoyl-[acyl-carrier protein] isomerase: PCH70_30590; 3-hydroxyacyl-[acyl-carrier-protein] dehydratase: PCH70_12590.
(4) But-2-enoyl-[acyl-carrier protein] <=> Butyryl-[acp]. Butyryl-[acp] + NAD+ <=> But-2-enoyl-[acyl-carrier protein] + NADH + H+ (R04429, EC 1.3.1.9). Catalysed by enoyl-[acyl-carrier protein] reductase I: PCH70_15600. Alternatively: Butyryl-[acp] + NADP+ <=> But-2-enoyl-[acyl-carrier protein] + NADPH + H+ (R04430, EC 1.3.1.10). Catalysed by enoyl-[acyl-carrier protein] reductase I: PCH70_15600.
(5) Butyryl-[acp] + Malonyl-[acyl-carrier protein] => 3-Oxohexanoyl-[acp]. Butyryl-[acp] + Malonyl-[acyl-carrier protein] <=> 3-Oxohexanoyl-[acp] + CO2 + Acyl-carrier protein (R04952, EC 2.3.1.179, 2.3.1.41). Catalysed by 3-oxoacyl-[acyl-carrier-protein] synthase I: PCH70_04020, PCH70_30600; 3-oxoacyl-[acyl-carrier-protein] synthase II: PCH70_03990, PCH70_20990, PCH70_34620.
(6) 3-Oxohexanoyl-[acp] <=> (3R)-3-Hydroxyhexanoyl-[acyl-carrier protein]. (3R)-3-Hydroxyhexanoyl-[acyl-carrier protein] + NADP+ <=> 3-Oxohexanoyl-[acp] + NADPH + H+ (R04953, EC 1.1.1.100). Catalysed by 3-oxoacyl-[acyl-carrier protein] reductase: PCH70_04000, PCH70_17350, PCH70_34640, PCH70_35160, PCH70_41890, PCH70_46360.
(7) (3R)-3-Hydroxyhexanoyl-[acyl-carrier protein] <=> trans-Hex-2-enoyl-[acp]. (3R)-3-Hydroxyhexanoyl-[acyl-carrier protein] <=> trans-Hex-2-enoyl-[acp] + H2O (R04954, EC 4.2.1.59). Catalysed by 3-hydroxyacyl-[acyl-carrier protein] dehydratase / trans-2-decenoyl-[acyl-carrier protein] isomerase: PCH70_30590; 3-hydroxyacyl-[acyl-carrier-protein] dehydratase: PCH70_12590.
(8) trans-Hex-2-enoyl-[acp] <=> Hexanoyl-[acp]. Hexanoyl-[acp] + NAD+ <=> trans-Hex-2-enoyl-[acp] + NADH + H+ (R04955, EC 1.3.1.9). Catalysed by enoyl-[acyl-carrier protein] reductase I: PCH70_15600. Alternatively: Hexanoyl-[acp] + NADP+ <=> trans-Hex-2-enoyl-[acp] + NADPH + H+ (R04956, EC 1.3.1.10). Catalysed by enoyl-[acyl-carrier protein] reductase I: PCH70_15600.
(9) Hexanoyl-[acp] + Malonyl-[acyl-carrier protein] => 3-Oxooctanoyl-[acp]. Hexanoyl-[acp] + Malonyl-[acyl-carrier protein] <=> 3-Oxooctanoyl-[acp] + CO2 + Acyl-carrier protein (R04957, EC 2.3.1.179, 2.3.1.41). Catalysed by 3-oxoacyl-[acyl-carrier-protein] synthase I: PCH70_04020, PCH70_30600; 3-oxoacyl-[acyl-carrier-protein] synthase II: PCH70_03990, PCH70_20990, PCH70_34620.
(10) 3-Oxooctanoyl-[acp] <=> (3R)-3-Hydroxyoctanoyl-[acyl-carrier protein]. (3R)-3-Hydroxyoctanoyl-[acyl-carrier protein] + NADP+ <=> 3-Oxooctanoyl-[acp] + NADPH + H+ (R04536, EC 1.1.1.100). Catalysed by 3-oxoacyl-[acyl-carrier protein] reductase: PCH70_04000, PCH70_17350, PCH70_34640, PCH70_35160, PCH70_41890, PCH70_46360.
(11) (3R)-3-Hydroxyoctanoyl-[acyl-carrier protein] <=> trans-Oct-2-enoyl-[acp]. (3R)-3-Hydroxyoctanoyl-[acyl-carrier protein] <=> trans-Oct-2-enoyl-[acp] + H2O (R04537, EC 4.2.1.59). Catalysed by 3-hydroxyacyl-[acyl-carrier protein] dehydratase / trans-2-decenoyl-[acyl-carrier protein] isomerase: PCH70_30590; 3-hydroxyacyl-[acyl-carrier-protein] dehydratase: PCH70_12590.
(12) trans-Oct-2-enoyl-[acp] <=> Octanoyl-[acp]. Octanoyl-[acp] + NAD+ <=> trans-Oct-2-enoyl-[acp] + NADH + H+ (R04958, EC 1.3.1.9). Catalysed by enoyl-[acyl-carrier protein] reductase I: PCH70_15600. Alternatively: Octanoyl-[acp] + NADP+ <=> trans-Oct-2-enoyl-[acp] + NADPH + H+ (R04959, EC 1.3.1.10). Catalysed by enoyl-[acyl-carrier protein] reductase I: PCH70_15600.
(13) Octanoyl-[acp] + Malonyl-[acyl-carrier protein] => 3-Oxodecanoyl-[acp]. Octanoyl-[acp] + Malonyl-[acyl-carrier protein] <=> 3-Oxodecanoyl-[acp] + CO2 + Acyl-carrier protein (R04960, EC 2.3.1.179, 2.3.1.41). Catalysed by 3-oxoacyl-[acyl-carrier-protein] synthase I: PCH70_04020, PCH70_30600; 3-oxoacyl-[acyl-carrier-protein] synthase II: PCH70_03990, PCH70_20990, PCH70_34620.
(14) 3-Oxodecanoyl-[acp] <=> (3R)-3-Hydroxydecanoyl-[acyl-carrier protein]. (3R)-3-Hydroxydecanoyl-[acyl-carrier protein] + NADP+ <=> 3-Oxodecanoyl-[acp] + NADPH (R04534, EC 1.1.1.100). Catalysed by 3-oxoacyl-[acyl-carrier protein] reductase: PCH70_04000, PCH70_17350, PCH70_34640, PCH70_35160, PCH70_41890, PCH70_46360.
(15) (3R)-3-Hydroxydecanoyl-[acyl-carrier protein] <=> trans-Dec-2-enoyl-[acp]. (3R)-3-Hydroxydecanoyl-[acyl-carrier protein] <=> trans-Dec-2-enoyl-[acp] + H2O (R04535, EC 4.2.1.59). Catalysed by 3-hydroxyacyl-[acyl-carrier protein] dehydratase / trans-2-decenoyl-[acyl-carrier protein] isomerase: PCH70_30590; 3-hydroxyacyl-[acyl-carrier-protein] dehydratase: PCH70_12590.
(16) trans-Dec-2-enoyl-[acp] <=> Decanoyl-[acp]. Decanoyl-[acp] + NAD+ <=> trans-Dec-2-enoyl-[acp] + NADH + H+ (R04961, EC 1.3.1.9). Catalysed by enoyl-[acyl-carrier protein] reductase I: PCH70_15600. Alternatively: Decanoyl-[acp] + NADP+ <=> trans-Dec-2-enoyl-[acp] + NADPH + H+ (R04962, EC 1.3.1.10). Catalysed by enoyl-[acyl-carrier protein] reductase I: PCH70_15600.
(17) Decanoyl-[acp] + Malonyl-[acyl-carrier protein] => 3-Oxododecanoyl-[acp]. Decanoyl-[acp] + Malonyl-[acyl-carrier protein] <=> 3-Oxododecanoyl-[acp] + CO2 + Acyl-carrier protein (R04963, EC 2.3.1.179, 2.3.1.41). Catalysed by 3-oxoacyl-[acyl-carrier-protein] synthase I: PCH70_04020, PCH70_30600; 3-oxoacyl-[acyl-carrier-protein] synthase II: PCH70_03990, PCH70_20990, PCH70_34620.
(18) 3-Oxododecanoyl-[acp] <=> (3R)-3-Hydroxydodecanoyl-[acyl-carrier protein]. (3R)-3-Hydroxydodecanoyl-[acyl-carrier protein] + NADP+ <=> 3-Oxododecanoyl-[acp] + NADPH + H+ (R04964, EC 1.1.1.100). Catalysed by 3-oxoacyl-[acyl-carrier protein] reductase: PCH70_04000, PCH70_17350, PCH70_34640, PCH70_35160, PCH70_41890, PCH70_46360.
(19) (3R)-3-Hydroxydodecanoyl-[acyl-carrier protein] <=> trans-Dodec-2-enoyl-[acp]. (3R)-3-Hydroxydodecanoyl-[acyl-carrier protein] <=> trans-Dodec-2-enoyl-[acp] + H2O (R04965, EC 4.2.1.59). Catalysed by 3-hydroxyacyl-[acyl-carrier protein] dehydratase / trans-2-decenoyl-[acyl-carrier protein] isomerase: PCH70_30590; 3-hydroxyacyl-[acyl-carrier-protein] dehydratase: PCH70_12590.
(20) trans-Dodec-2-enoyl-[acp] <=> Dodecanoyl-[acyl-carrier protein]. Dodecanoyl-[acyl-carrier protein] + NAD+ <=> trans-Dodec-2-enoyl-[acp] + NADH + H+ (R04724, EC 1.3.1.9). Catalysed by enoyl-[acyl-carrier protein] reductase I: PCH70_15600. Alternatively: Dodecanoyl-[acyl-carrier protein] + NADP+ <=> trans-Dodec-2-enoyl-[acp] + NADPH + H+ (R04725, EC 1.3.1.10). Catalysed by enoyl-[acyl-carrier protein] reductase I: PCH70_15600.
(21) Dodecanoyl-[acyl-carrier protein] + Malonyl-[acyl-carrier protein] => 3-Oxotetradecanoyl-[acp]. Dodecanoyl-[acyl-carrier protein] + Malonyl-[acyl-carrier protein] <=> 3-Oxotetradecanoyl-[acp] + CO2 + Acyl-carrier protein (R04726, EC 2.3.1.179, 2.3.1.41). Catalysed by 3-oxoacyl-[acyl-carrier-protein] synthase I: PCH70_04020, PCH70_30600; 3-oxoacyl-[acyl-carrier-protein] synthase II: PCH70_03990, PCH70_20990, PCH70_34620.
(22) 3-Oxotetradecanoyl-[acp] <=> (3R)-3-Hydroxytetradecanoyl-[acyl-carrier protein]. (3R)-3-Hydroxytetradecanoyl-[acyl-carrier protein] + NADP+ <=> 3-Oxotetradecanoyl-[acp] + NADPH + H+ (R04566, EC 1.1.1.100). Catalysed by 3-oxoacyl-[acyl-carrier protein] reductase: PCH70_04000, PCH70_17350, PCH70_34640, PCH70_35160, PCH70_41890, PCH70_46360.
(23) (3R)-3-Hydroxytetradecanoyl-[acyl-carrier protein] <=> trans-Tetradec-2-enoyl-[acp]. (3R)-3-Hydroxytetradecanoyl-[acyl-carrier protein] <=> trans-Tetradec-2-enoyl-[acp] + H2O (R04568, EC 4.2.1.59). Catalysed by 3-hydroxyacyl-[acyl-carrier protein] dehydratase / trans-2-decenoyl-[acyl-carrier protein] isomerase: PCH70_30590; 3-hydroxyacyl-[acyl-carrier-protein] dehydratase: PCH70_12590.
(24) trans-Tetradec-2-enoyl-[acp] <=> Tetradecanoyl-[acp]. Tetradecanoyl-[acp] + NAD+ <=> trans-Tetradec-2-enoyl-[acp] + NADH + H+ (R04966, EC 1.3.1.9). Catalysed by enoyl-[acyl-carrier protein] reductase I: PCH70_15600. Alternatively: Tetradecanoyl-[acp] + NADP+ <=> trans-Tetradec-2-enoyl-[acp] + NADPH + H+ (R04967, EC 1.3.1.10). Catalysed by enoyl-[acyl-carrier protein] reductase I: PCH70_15600.
(25) Tetradecanoyl-[acp] + Malonyl-[acyl-carrier protein] => 3-Oxohexadecanoyl-[acp]. Tetradecanoyl-[acp] + Malonyl-[acyl-carrier protein] <=> 3-Oxohexadecanoyl-[acp] + CO2 + Acyl-carrier protein (R04968, EC 2.3.1.179, 2.3.1.41). Catalysed by 3-oxoacyl-[acyl-carrier-protein] synthase I: PCH70_04020, PCH70_30600; 3-oxoacyl-[acyl-carrier-protein] synthase II: PCH70_03990, PCH70_20990, PCH70_34620.
(26) 3-Oxohexadecanoyl-[acp] <=> (3R)-3-Hydroxypalmitoyl-[acyl-carrier protein]. (3R)-3-Hydroxypalmitoyl-[acyl-carrier protein] + NADP+ <=> 3-Oxohexadecanoyl-[acp] + NADPH + H+ (R04543, EC 1.1.1.100). Catalysed by 3-oxoacyl-[acyl-carrier protein] reductase: PCH70_04000, PCH70_17350, PCH70_34640, PCH70_35160, PCH70_41890, PCH70_46360.
(27) (3R)-3-Hydroxypalmitoyl-[acyl-carrier protein] <=> trans-Hexadec-2-enoyl-[acp]. (3R)-3-Hydroxypalmitoyl-[acyl-carrier protein] <=> trans-Hexadec-2-enoyl-[acp] + H2O (R04544, EC 4.2.1.59). Catalysed by 3-hydroxyacyl-[acyl-carrier protein] dehydratase / trans-2-decenoyl-[acyl-carrier protein] isomerase: PCH70_30590; 3-hydroxyacyl-[acyl-carrier-protein] dehydratase: PCH70_12590.
(28) trans-Hexadec-2-enoyl-[acp] <=> Hexadecanoyl-[acp]. Hexadecanoyl-[acp] + NAD+ <=> trans-Hexadec-2-enoyl-[acp] + NADH + H+ (R04969, EC 1.3.1.9). Catalysed by enoyl-[acyl-carrier protein] reductase I: PCH70_15600. Alternatively: Hexadecanoyl-[acp] + NADP+ <=> trans-Hexadec-2-enoyl-[acp] + NADPH + H+ (R04970, EC 1.3.1.10). Catalysed by enoyl-[acyl-carrier protein] reductase I: PCH70_15600.

[Fatty acid biosynthesis, initiation (module M00082, complete in this genome)]
(1) Acetyl-CoA <=> Malonyl-CoA. ATP + Acetyl-CoA + HCO3- <=> ADP + Orthophosphate + Malonyl-CoA (R00742, EC 6.4.1.2). Catalysed by acetyl-CoA carboxylase, biotin carboxylase subunit: PCH70_28330, PCH70_46690; acetyl-CoA carboxylase carboxyl transferase subunit alpha: PCH70_12640; acetyl-CoA carboxylase carboxyl transferase subunit beta: PCH70_34470; acetyl-CoA carboxylase biotin carboxyl carrier protein: PCH70_28320, PCH70_28360, PCH70_46680; acetyl-CoA/propionyl-CoA/long-chain acyl-CoA carboxylase, biotin carboxylase, biotin carboxyl carrier protein: PCH70_40110.
(2) Malonyl-CoA => Malonyl-[acyl-carrier protein]. Malonyl-CoA + Acyl-carrier protein <=> CoA + Malonyl-[acyl-carrier protein] (R01626, EC 2.3.1.39). Catalysed by [acyl-carrier-protein] S-malonyltransferase: PCH70_34650.
(3) From the substrate of step 1: Acetyl-CoA => Acetyl-[acyl-carrier protein]. Reaction R01624.
(4) Acetyl-[acyl-carrier protein] + Malonyl-[acyl-carrier protein] => Acetoacetyl-[acp]. Reaction R04355 (PCH70_04020, PCH70_30600, PCH70_03990, PCH70_20990, PCH70_34620), as in step 1 of module M00083.
* Alternative to steps 3-4: Acetyl-CoA + Malonyl-[acyl-carrier protein] => Acetoacetyl-[acp]. Acetyl-CoA + Malonyl-[acyl-carrier protein] <=> Acetoacetyl-[acp] + CoA + CO2 (R10707, EC 2.3.1.180). Catalysed by 3-oxoacyl-[acyl-carrier-protein] synthase III: PCH70_26550, PCH70_27830, PCH70_33590.

[Further reactions]
* Hexadecanoic acid => Palmitoyl-CoA. ATP + Hexadecanoic acid + CoA <=> AMP + Palmitoyl-CoA + Diphosphate (R01280, EC 6.2.1.3). Catalysed by long-chain-fatty-acid---CoA ligase: PCH70_39090.
* Acyl-[acyl-carrier protein] + Malonyl-[acyl-carrier protein] => 3-Oxoacyl-[acyl-carrier protein]. Acyl-[acyl-carrier protein] + Malonyl-[acyl-carrier protein] <=> 3-Oxoacyl-[acyl-carrier protein] + CO2 + Acyl-carrier protein (R02768, EC 2.3.1.179, 2.3.1.41). Catalysed by 3-oxoacyl-[acyl-carrier-protein] synthase I: PCH70_04020, PCH70_30600; 3-oxoacyl-[acyl-carrier-protein] synthase II: PCH70_03990, PCH70_20990, PCH70_34620.
* 3-Oxoacyl-[acyl-carrier protein] <=> (3R)-3-Hydroxyacyl-[acyl-carrier protein]. (3R)-3-Hydroxyacyl-[acyl-carrier protein] + NADP+ <=> 3-Oxoacyl-[acyl-carrier protein] + NADPH + H+ (R02767, EC 1.1.1.100). Catalysed by 3-oxoacyl-[acyl-carrier protein] reductase: PCH70_04000, PCH70_17350, PCH70_34640, PCH70_35160, PCH70_41890, PCH70_46360.
* (3R)-3-Hydroxyacyl-[acyl-carrier protein] <=> trans-2,3-Dehydroacyl-[acyl-carrier protein]. (3R)-3-Hydroxyacyl-[acyl-carrier protein] <=> trans-2,3-Dehydroacyl-[acyl-carrier protein] + H2O (R10208, EC 4.2.1.59). Catalysed by 3-hydroxyacyl-[acyl-carrier protein] dehydratase / trans-2-decenoyl-[acyl-carrier protein] isomerase: PCH70_30590; 3-hydroxyacyl-[acyl-carrier-protein] dehydratase: PCH70_12590.
* trans-2,3-Dehydroacyl-[acyl-carrier protein] <=> Acyl-[acyl-carrier protein]. Acyl-[acyl-carrier protein] + NAD+ <=> trans-2,3-Dehydroacyl-[acyl-carrier protein] + NADH + H+ (R01403, EC 1.3.1.9). Catalysed by enoyl-[acyl-carrier protein] reductase I: PCH70_15600.
* trans-2,3-Dehydroacyl-[acyl-carrier protein] <=> Acyl-[acyl-carrier protein]. Acyl-[acyl-carrier protein] + NADP+ <=> trans-2,3-Dehydroacyl-[acyl-carrier protein] + NADPH + H+ (R01404, EC 1.3.1.10). Catalysed by enoyl-[acyl-carrier protein] reductase I: PCH70_15600.
* Hexadecanoyl-[acp] + Malonyl-[acyl-carrier protein] => 3-Oxostearoyl-[acp]. Hexadecanoyl-[acp] + Malonyl-[acyl-carrier protein] <=> 3-Oxostearoyl-[acp] + Acyl-carrier protein + CO2 (R07762, EC 2.3.1.179, 2.3.1.41). Catalysed by 3-oxoacyl-[acyl-carrier-protein] synthase I: PCH70_04020, PCH70_30600; 3-oxoacyl-[acyl-carrier-protein] synthase II: PCH70_03990, PCH70_20990, PCH70_34620.
* 3-Oxostearoyl-[acp] <=> (3R)-3-Hydroxyoctadecanoyl-[acyl-carrier protein]. 3-Oxostearoyl-[acp] + NADPH + H+ <=> (3R)-3-Hydroxyoctadecanoyl-[acyl-carrier protein] + NADP+ (R07763, EC 1.1.1.100). Catalysed by 3-oxoacyl-[acyl-carrier protein] reductase: PCH70_04000, PCH70_17350, PCH70_34640, PCH70_35160, PCH70_41890, PCH70_46360.
* (3R)-3-Hydroxyoctadecanoyl-[acyl-carrier protein] <=> (2E)-Octadecenoyl-[acp]. (3R)-3-Hydroxyoctadecanoyl-[acyl-carrier protein] <=> (2E)-Octadecenoyl-[acp] + H2O (R07764, EC 2.3.1.-, 4.2.1.-). Catalysed by 3-hydroxyacyl-[acyl-carrier-protein] dehydratase: PCH70_12590.
* (2E)-Octadecenoyl-[acp] <=> Octadecanoyl-[acyl-carrier protein]. (2E)-Octadecenoyl-[acp] + NADH + H+ <=> Octadecanoyl-[acyl-carrier protein] + NAD+ (R07765, EC 1.3.1.9). Catalysed by enoyl-[acyl-carrier protein] reductase I: PCH70_15600.
* trans-Dec-2-enoyl-[acp] <=> cis-Dec-3-enoyl-[acp] (R07639, EC 5.3.3.14). Catalysed by 3-hydroxyacyl-[acyl-carrier protein] dehydratase / trans-2-decenoyl-[acyl-carrier protein] isomerase: PCH70_30590.
* Long-chain fatty acid => Long-chain acyl-CoA. ATP + Long-chain fatty acid + CoA <=> AMP + Diphosphate + Long-chain acyl-CoA (R00390, EC 6.2.1.3). Catalysed by long-chain-fatty-acid---CoA ligase: PCH70_39090.

[Modules complete in this genome]
* beta-Oxidation, acyl-CoA synthesis (M00086)
* Fatty acid biosynthesis, initiation (M00082)
* Fatty acid biosynthesis, elongation (M00083)
